Pathway: Viral myocarditis - Vulpes vulpes (red fox)
KEGG pathway vvp05416
Organism: Vulpes vulpes (red fox) (Eukaryotes > Animals > Mammals > Carnivora)
The steps and any description are KEGG's general ones. This genome's genes are matched to them by orthology.
Class: Human Diseases > Cardiovascular disease

Interactions and regulation (reference wiring, genes placed by orthology):
- Key: -> activation, -| inhibition, => induced expression, =| repressed expression, --- binding, -+- dissociation, ..> indirect effect, -/- lost interaction, ... state change.
- LAMA1/LAMA2 --- DAG1
- DAG1 --- DAG1
- DAG1 --- DMD (missing interaction)
- DAG1 --- the complex of SGCD + SGCG + SGCB + SGCA/SGCE
- DMD --- ACTG1/ACTB (missing interaction)
- CD55 -> FYN; ABL1/ABL2 (indirect effect)
- FYN -> CAV1 (phosphorylation)
- ABL1/ABL2 -> RAC1/RAC2/RAC3
- SSPN --- the complex of SGCD + SGCG + SGCB + SGCA/SGCE
- CAV3 --- NOS1
- NOS1 --- the complex of SNTA1/SNTB1/SNTB2 + DTNA + DMD
- CD40LG -> CD40
- CD80/CD86 -> CD28
- ICAM1 -> ITGAL/ITGB2
- CASP8 -> BID
- BID -> CYCS/112916549 [CYC] (indirect effect)
- CYCS/112916549 [CYC] -> CASP9
- CASP9 -> CASP3

Genes:
- CASP3 (112934766): caspase-3 isoform X1 [K02187; EC 3.4.22.56]
- CD40 (112931927): tumor necrosis factor receptor superfamily member 5 isoform X1 [K03160]
- CD40LG (112911361): CD40 ligand [K03161]
- EIF4G1 (112926264): translation initiation factor 4G [K03260]
- EIF4G2 (112927005): translation initiation factor 4G [K03260]
- EIF4G3 (112929834): translation initiation factor 4G [K03260]
- CD55 (112910993): complement decay-accelerating factor [K04006]
- RAC1 (112910012): ras-related C3 botulinum toxin substrate 1 [K04392]
- CASP8 (112922873): caspase-8 [K04398; EC 3.4.22.61]
- CASP9 (112929772): caspase-9 isoform X1 [K04399; EC 3.4.22.62]
- CCND1 (112924157): G1/S-specific cyclin-D1 [K04503]
- BID (112917438): BH3-interacting domain death agonist isoform X1 [K04726]
- CD80 (112913461): T-lymphocyte activation antigen CD80 [K05412]
- CD86 (112913488): T-lymphocyte activation antigen CD86 isoform X1 [K05413]
- LAMA1 (112925240): laminin subunit alpha-1 [K05637]
- LAMA2 (112930944): laminin subunit alpha-2 [K05637]
- ACTG1 (112920888): LOW QUALITY PROTEIN: actin, cytoplasmic 2 [K05692]
- ACTB (112929326): LOW QUALITY PROTEIN: actin, cytoplasmic 1 [K05692]
- FYN (112925186): tyrosine-protein kinase Fyn [K05703; EC 2.7.10.2]
- ITGAL (112929237): integrin alpha-L isoform X1 [K05718]
- DAG1 (112911464): dystroglycan 1 [K06265]
- CAV1 (112929872): caveolin 1 [K06278]
- ITGB2 (112909536): integrin beta-2 isoform X1 [K06464]
- CD28 (112922794): T-cell-specific surface glycoprotein CD28 [K06470]
- ICAM1 (112909640): intercellular adhesion molecule 1 isoform X1 [K06490]
- ABL1 (112927987): tyrosine-protein kinase ABL1 isoform X1 [K06619; EC 2.7.10.2]
- 112912180: HLA class I histocompatibility antigen, A-11 alpha chain-like isoform X1 [K06751]
- 112913580: DLA class I histocompatibility antigen, A9/A9 alpha chain-like [K06751]
- 112913584: DLA class I histocompatibility antigen, A9/A9 alpha chain-like [K06751]
- 112913586: DLA class I histocompatibility antigen, A9/A9 alpha chain-like isoform X1 [K06751]
- 112913727: DLA class I histocompatibility antigen, A9/A9 alpha chain [K06751]
- 112912663: HLA class II histocompatibility antigen, DQ alpha 2 chain-like [K06752]
- 112912664: SLA class II histocompatibility antigen, DQ haplotype C beta chain-like [K06752]
- 112913647: HLA class II histocompatibility antigen, DR alpha chain [K06752]
- 112913648: DLA class II histocompatibility antigen, DR-1 beta chain [K06752]
- 112913861: SLA class II histocompatibility antigen, DQ haplotype C beta chain-like [K06752]
- 112913864: HLA class II histocompatibility antigen, DO beta chain-like [K06752]
- 112913867: HLA class II histocompatibility antigen, DM beta chain [K06752]
- 112913868: HLA class II histocompatibility antigen, DM alpha chain isoform X1 [K06752]
- 112914136: LOW QUALITY PROTEIN: RLA class II histocompatibility antigen, DP alpha-1 chain-like [K06752]
- 112914199: HLA class II histocompatibility antigen, DO alpha chain [K06752]
- CXADR (112917660): coxsackievirus and adenovirus receptor [K06788]
- 112912798: Ig heavy chain Mem5-like [K06856]
- PRF1 (112928351): perforin 1 [K07818]
- RAC2 (112929159): ras-related C3 botulinum toxin substrate 2 [K07860]
- RAC3 (112920582): ras-related C3 botulinum toxin substrate 3 [K07861]
- CYCS (112915706): cytochrome c [K08738]
- 112916549: LOW QUALITY PROTEIN: cytochrome c, testis-specific-like [K08738]
- ABL2 (112921838): tyrosine-protein kinase ABL2 isoform X1 [K08887; EC 2.7.10.2]
- DMD (112919089): dystrophin [K10366]
- SGCD (112926861): delta-sarcoglycan [K12563]
- SGCG (112918610): gamma-sarcoglycan [K12564]
- SGCA (112917854): alpha-sarcoglycan [K12565]
- SGCB (112933351): beta-sarcoglycan [K12566]
- CAV3 (112933680): caveolin 3 [K12959]
- NOS1 (112932933): nitric oxide synthase, brain [K13240; EC 1.14.13.39]
- MYH7 (112926472): myosin heavy chain 6/7 [K17751]
- MYH6 (112926516): myosin heavy chain 6/7 [K17751]
- SSPN (112917204): sarcospan [K22194]
- SNTA1 (112928160): alpha-syntrophin [K24063]
- SNTB1 (112916016): beta-syntrophin [K24064]
- SNTB2 (112929467): beta-syntrophin [K24064]
- DTNA (112918815): dystrobrevin alpha [K26998]
- SGCE (112923900): epsilon-sarcoglycan [K27061]
